A KEGG organism pathway
Organism: Microbacterium sufflavum (Prokaryotes > Bacteria > Actinomycetota > Microbacterium)
Derived from the reference map by orthology, which does not show that the pathway is active here.
Only part of this genome's gene assignments is listed here.

Reactions
* Chloroacetaldehyde => Chloroacetic acid. Chloroacetaldehyde + NAD+ + H2O <=> Chloroacetic acid + NADH + H+ (R05286, EC 1.2.1.3). Catalysed by aldehyde dehydrogenase (NAD+): KV394_15375.
* trans-3-Chloroallyl aldehyde => trans-3-Chloroacrylic acid. trans-3-Chloroallyl aldehyde + H2O <=> trans-3-Chloroacrylic acid + 2 H+ (R05237, EC 1.2.1.3). Catalysed by aldehyde dehydrogenase (NAD+): KV394_15375.
* cis-3-Chloroallyl aldehyde => cis-3-Chloroacrylic acid. cis-3-Chloroallyl aldehyde + H2O <=> cis-3-Chloroacrylic acid + 2 H+ (R05238, EC 1.2.1.3). Catalysed by aldehyde dehydrogenase (NAD+): KV394_15375.

This pathway is Chloroalkane and chloroalkene degradation - Microbacterium sufflavum.
KEGG pathway msuf00625
Class: Metabolism > Xenobiotics biodegradation and metabolism
